One subsystem of AGORA2 Cedecea davisae DSM 4568, a genome-scale metabolic model of Cedecea davisae DSM 4568, version 2.01: 13 reactions and 19 genes.

- L-alanine + glyoxylate -> Glycine + Pyruvate in the cytosol. Alanine glyoxylate aminotransferase (irreversible) (EC 2.6.1.44), encoded by g.32230.CDS.164 and g.32230.CDS.164.
- L-alanine <-> D-alanine in the cytosol. Alanine Racemase (EC 5.1.1.1), encoded by 566551.4.66.peg or 566551.4.2357.peg.
- 2 D-alanine + ATP -> ADP + D-Alanyl-D-alanine + H+ + phosphate in the cytosol. D-alanine--D-alanine ligase (EC 6.3.2.4), no gene assigned.
- D-alanine + FAD + H2O -> FADH2 + Ammonium + Pyruvate in the cytosol. D-Amino acid dehydrogenase (EC 1.4.99.1), encoded by g.32230.CDS.2041.
- N-acetyl-L-aspartate(2-) + H2O -> Acetate + L-aspartate in the cytosol. N-Acetyl-L-Aspartate Amidohydrolase (EC 3.5.1.15), encoded by g.32230.CDS.1104.
- L-aspartate + ATP + L-citrulline -> AMP + N(omega)-(L-Arginino)succinate + H+ + Diphosphate in the cytosol. Argininosuccinate Synthase (EC 6.3.4.5), encoded by 566551.4.4384_23.peg.
- N(omega)-(L-Arginino)succinate <-> L-arginine + Fumarate in the cytosol. Argininosuccinate Lyase (EC 4.3.2.1), encoded by 566551.4.1476_25.peg or 566551.4.4385_26.peg.
- L-aspartate + ATP + L-glutamine + H2O -> AMP + L-asparagine + L-glutamate + H+ + Diphosphate in the cytosol. Asparagine Synthase (Glutamine-Hydrolysing) (EC 6.3.5.4), encoded by 566551.4.955_11.peg.
- L-aspartate + ATP + Ammonium <-> ADP + L-asparagine + H+ + phosphate in the cytosol. L Aspartate ammonia ligase ADP forming, encoded by g.32230.CDS.3773.
- L-asparagine + H2O -> L-aspartate + Ammonium in the cytosol. L-Asparagine Amidohydrolase / Cyanoamino Acid Metabolism / Nitrogen Metabolism Ec:3.5.1.1 Ec:3.5.1.38, encoded by 566551.4.1527_16.peg or 566551.4.3615_15.peg.
- L-aspartate + ATP + Ammonium -> AMP + L-asparagine + H+ + Diphosphate in the cytosol. asparagine synthetase (EC 6.3.1.1), encoded by 566551.4.4276.peg.
- L-aspartate -> Fumarate + Ammonium in the cytosol. L-aspartase (EC 4.3.1.1), encoded by 566551.4.peg.40 or 566551.4.peg.431 or 566551.4.peg.4376.
- 2-Oxoglutarate + L-aspartate <-> L-glutamate + Oxaloacetate in the cytosol. Aspartate Transaminase (EC 2.6.1.1), encoded by 566551.4.1223.peg or 566551.4.1730.peg or 566551.4.2614.peg.

Genes: g.32230.CDS.164, 566551.4.66.peg, 566551.4.2357.peg, 566551.4.1476_25.peg, 566551.4.4385_26.peg, 566551.4.4384_23.peg, 566551.4.955_11.peg, 566551.4.4276.peg, g.32230.CDS.3773, 566551.4.peg.40, 566551.4.peg.431, 566551.4.peg.4376, 566551.4.1223.peg, 566551.4.1730.peg, 566551.4.2614.peg, g.32230.CDS.2041, g.32230.CDS.1104, 566551.4.1527_16.peg, 566551.4.3615_15.peg

Subsystem: Alanine and aspartate metabolism